A KEGG organism pathway
Organism: Stieleria bergensis SV_7m_r (Prokaryotes > Bacteria > Planctomycetota > Pirellulales)
Genes are placed on KEGG's reference pathway by orthology. The organism may not use every step.
Only part of this genome's gene assignments is listed here.

Reactions
3-(Imidazol-4-yl)-2-oxopropyl phosphate <=> L-Histidinol phosphate. L-Histidinol phosphate + 2-Oxoglutarate <=> 3-(Imidazol-4-yl)-2-oxopropyl phosphate + L-Glutamate (R03243, EC 2.6.1.9). Catalysed by histidinol-phosphate aminotransferase: hisC (SV7mr_08700).

The pathway described above: Histidine metabolism - Stieleria bergensis SV_7m_r
KEGG pathway sber00340
Class: Metabolism > Amino acid metabolism
